Lipoprotein biosynthesis (signal peptide cleavage) in Leptospira tipperaryensis

Class: Protein modification. Proteins placed by automatic annotation (unreviewed entries).

Other members. Genes: lspA (A0128_14240, A0A1D7UZ84)
